EMBL GEMs Tessaracoccus bendigoensis DSM 12906: 4 hydroxyphenylacetate catabolism
Organism: Tessaracoccus bendigoensis DSM 12906
7 reactions and 4 genes.
The model file names no subsystems; reactions are grouped by the subsystem or pathway that their identifiers have in BiGG, VMH, KEGG or MetaCyc, so a group may be only a fragment of its pathway.

- H+ + NADH + O2 + 4-Hydroxyphenylacetate => H2O + NAD+ + 3-4-Dihydroxyphenylacetate in the cytosol. 4 hydroxyphenylacetate 3 monooxygenase nadh (EC 1.14.14.9), encoded by WP_073191032.1.
- O2 + 3-4-Dihydroxyphenylacetate => H+ + 2-Hydroxy-5-carboxymethylmuconate-Semialdehyde in the cytosol. 3 4 dihydroxyphenylacetate 2 3 dioxygenase (EC 1.13.11.15), no gene assigned.
- H2O + NAD+ + 2-Hydroxy-5-carboxymethylmuconate-Semialdehyde => 2 H+ + NADH + 5-Carboxymethyl-2-hydroxymuconate in the cytosol. 4 carboxy 2 hydroxymuconate 6 semialdehyde dehydrogenase (EC 1.2.1.60), no gene assigned.
- 5-Carboxymethyl-2-hydroxymuconate => 5-Carboxy-2-oxohept-3-enedioate in the cytosol. 5 carboxymethyl 2 hydroxymuconate delta isomerase (EC 5.3.3.10), no gene assigned.
- H+ + 5-Carboxy-2-oxohept-3-enedioate => CO2 + 2-Hydroxyhepta-2-4-dienedioate in the cytosol. 5 carboxy 2 oxohept 3 enedioate decarboxylation, encoded by WP_073185446.1.
- H2O + 2-Hydroxyhepta-2-4-dienedioate => 4-Hydroxy-2-ketopimelate in the cytosol. 2hh24dd hydratase, encoded by WP_073191147.1.
- 4-Hydroxy-2-ketopimelate => Pyruvate + Succinic semialdehyde in the cytosol. 4h2kpi Lyase (EC 4.1.2.52), encoded by WP_073191143.1.

Genes: WP_073191147.1, WP_073191143.1, WP_073191032.1, WP_073185446.1